# Phenylalanine, tyrosine and tryptophan biosynthesis - Amycolatopsis keratiniphila
KEGG pathway aoi00400
Organism: Amycolatopsis keratiniphila (Prokaryotes > Bacteria > Actinomycetota > Amycolatopsis)
Genes are placed on KEGG's reference pathway by orthology. The organism may not use every step.
Class: Metabolism > Amino acid metabolism

Shikimate pathway, phosphoenolpyruvate + erythrose-4P => chorismate (module M00022, partly present)
1) Phosphoenolpyruvate + D-Erythrose 4-phosphate => 2-Dehydro-3-deoxy-D-arabino-heptonate 7-phosphate. Phosphoenolpyruvate + D-Erythrose 4-phosphate + H2O <=> 2-Dehydro-3-deoxy-D-arabino-heptonate 7-phosphate + Orthophosphate (R01826, EC 2.5.1.54). Catalysed by 3-deoxy-7-phosphoheptulonate synthase: aroF (AORI_1506), aroF (AORI_2422), aroF (AORI_3549), aroF (AORI_5620).
2) 2-Dehydro-3-deoxy-D-arabino-heptonate 7-phosphate => 3-Dehydroquinate. 2-Dehydro-3-deoxy-D-arabino-heptonate 7-phosphate <=> 3-Dehydroquinate + Orthophosphate (R03083, EC 4.2.3.4). Catalysed by 3-dehydroquinate synthase: aroB (AORI_2731).
3) 3-Dehydroquinate <=> 3-Dehydroshikimate. 3-Dehydroquinate <=> 3-Dehydroshikimate + H2O (R03084, EC 4.2.1.10). Catalysed by 3-dehydroquinate dehydratase II: aroQ (AORI_2732).
4) 3-Dehydroshikimate <=> Shikimate. Reaction R02413. No gene is listed for this step.
5) Shikimate => Shikimate 3-phosphate. ATP + Shikimate <=> ADP + Shikimate 3-phosphate (R02412, EC 2.7.1.71). Catalysed by shikimate kinase: aroK (AORI_2729).
6) Shikimate 3-phosphate <=> 5-O-(1-Carboxyvinyl)-3-phosphoshikimate. Phosphoenolpyruvate + Shikimate 3-phosphate <=> Orthophosphate + 5-O-(1-Carboxyvinyl)-3-phosphoshikimate (R03460, EC 2.5.1.19). Catalysed by 3-phosphoshikimate 1-carboxyvinyltransferase: aroA (AORI_5035), aroA (AORI_6557).
7) 5-O-(1-Carboxyvinyl)-3-phosphoshikimate => Chorismate. 5-O-(1-Carboxyvinyl)-3-phosphoshikimate <=> Chorismate + Orthophosphate (R01714, EC 4.2.3.5). Catalysed by chorismate synthase: aroC (AORI_2728).

Tryptophan biosynthesis, chorismate => tryptophan (module M00023, partly present)
1) Chorismate => Anthranilate. Chorismate + Ammonia <=> Anthranilate + Pyruvate + H2O (R00985, EC 4.1.3.27). Catalysed by anthranilate synthase component I: trpE (AORI_5636). Alternatively: Chorismate + L-Glutamine <=> Anthranilate + Pyruvate + L-Glutamate (R00986, EC 4.1.3.27). Catalysed by anthranilate synthase component I: trpE.
2) Anthranilate <=> N-(5-Phospho-D-ribosyl)anthranilate. N-(5-Phospho-D-ribosyl)anthranilate + Diphosphate <=> Anthranilate + 5-Phospho-alpha-D-ribose 1-diphosphate (R01073, EC 2.4.2.18). Catalysed by anthranilate phosphoribosyltransferase: trpD (AORI_5731).
3) N-(5-Phospho-D-ribosyl)anthranilate <=> 1-(2-Carboxyphenylamino)-1-deoxy-D-ribulose 5-phosphate (R03509, EC 5.3.1.24). Catalysed by phosphoribosyl isomerase A: hisA (AORI_5653).
4) 1-(2-Carboxyphenylamino)-1-deoxy-D-ribulose 5-phosphate <=> Indoleglycerol phosphate. 1-(2-Carboxyphenylamino)-1-deoxy-D-ribulose 5-phosphate <=> Indoleglycerol phosphate + CO2 + H2O (R03508, EC 4.1.1.48). Catalysed by indole-3-glycerol phosphate synthase: trpC (AORI_5634).
5) Indoleglycerol phosphate <=> L-Tryptophan. L-Serine + Indoleglycerol phosphate <=> L-Tryptophan + D-Glyceraldehyde 3-phosphate + H2O (R02722, EC 4.2.1.20). Catalysed by tryptophan synthase alpha chain: trpA (AORI_5632); tryptophan synthase beta chain: trpB (AORI_5633); tryptophan synthase beta chain: trpB (AORI_1728).

Phenylalanine biosynthesis, chorismate => phenylpyruvate => phenylalanine (module M00024, partly present)
1) Chorismate <=> Prephenate (R01715, EC 5.4.99.5). Catalysed by chorismate mutase: AORI_0789, AORI_1164.
2) Prephenate => Phenylpyruvate. Prephenate <=> Phenylpyruvate + H2O + CO2 (R01373, EC 4.2.1.51, 4.2.1.91). Catalysed by cyclohexadienyl dehydratase: AORI_7330; prephenate dehydratase: pheA (AORI_0178).
3) Phenylpyruvate <=> L-Phenylalanine. L-Phenylalanine + 2-Oxoglutarate <=> Phenylpyruvate + L-Glutamate (R00694, EC 2.6.1.1, 2.6.1.9). Catalysed by aspartate aminotransferase: aspB (AORI_0617), aspB (AORI_1893); histidinol-phosphate aminotransferase: hisC (AORI_0295), hisC (AORI_1681), hisC (AORI_5672).

Tyrosine biosynthesis, chorismate => HPP => tyrosine (module M00025, partly present)
1) Chorismate <=> Prephenate. Reaction R01715 (AORI_0789, AORI_1164), as in step 1 of module M00024.
2) Prephenate <=> 3-(4-Hydroxyphenyl)pyruvate. Prephenate + NAD+ <=> 3-(4-Hydroxyphenyl)pyruvate + CO2 + NADH + H+ (R01728, EC 1.3.1.12). Catalysed by prephenate dehydrogenase: tyrA (AORI_0339), AORI_1476.
3) 3-(4-Hydroxyphenyl)pyruvate <=> L-Tyrosine. L-Tyrosine + 2-Oxoglutarate <=> 3-(4-Hydroxyphenyl)pyruvate + L-Glutamate (R00734, EC 2.6.1.1, 2.6.1.9). Catalysed by aspartate aminotransferase: aspB; histidinol-phosphate aminotransferase: hisC.

Further reactions
L-Arogenate => L-Phenylalanine. L-Arogenate <=> L-Phenylalanine + H2O + CO2 (R00691, EC 4.2.1.51, 4.2.1.91). Catalysed by cyclohexadienyl dehydratase: AORI_7330; prephenate dehydratase: pheA.
3-Dehydroshikimate => 3,4-Dihydroxybenzoate. 3-Dehydroshikimate <=> 3,4-Dihydroxybenzoate + H2O (R01627, EC 4.2.1.118). Catalysed by 3-dehydroshikimate dehydratase: hppD (AORI_3514).
Shikimate <=> 3-Dehydroshikimate. Shikimate + NAD+ <=> 3-Dehydroshikimate + NADH + H+ (R06847, EC 1.1.1.24). Catalysed by quinate/shikimate dehydrogenase (NAD+): aroE (AORI_3513).
Indoleglycerol phosphate <=> Indole. Indoleglycerol phosphate <=> Indole + D-Glyceraldehyde 3-phosphate (R02340, EC 4.2.1.20). Catalysed by tryptophan synthase alpha chain: trpA; tryptophan synthase beta chain: trpB; tryptophan synthase beta chain: trpB.
Indole => L-Tryptophan. L-Serine + Indole <=> L-Tryptophan + H2O (R00674, EC 4.2.1.20). Catalysed by tryptophan synthase alpha chain: trpA; tryptophan synthase beta chain: trpB; tryptophan synthase beta chain: trpB.
Quinate <=> 3-Dehydroquinate. Quinate + NAD+ <=> 3-Dehydroquinate + NADH + H+ (R01872, EC 1.1.1.24). Catalysed by quinate/shikimate dehydrogenase (NAD+): aroE.

Compounds on the reference map, across all species
Phosphoenolpyruvate; L-Tryptophan; L-Phenylalanine; L-Tyrosine; Anthranilate; 5-Phospho-alpha-D-ribose 1-diphosphate; Phenylpyruvate; 3,4-Dihydroxybenzoate; Chorismate; Prephenate; D-Erythrose 4-phosphate; Quinate; D-Fructose 1,6-bisphosphate; L-Aspartate 4-semialdehyde; Indole; Shikimate; 3-Hydroxybenzoate; L-Arogenate; 3-Dehydroquinate; D-Fructose 1-phosphate; 3-(4-Hydroxyphenyl)pyruvate; 5-O-(1-Carboxyvinyl)-3-phosphoshikimate; 1-(2-Carboxyphenylamino)-1-deoxy-D-ribulose 5-phosphate; 3-Dehydroshikimate; Shikimate 3-phosphate; Indoleglycerol phosphate; N-(5-Phospho-D-ribosyl)anthranilate; 2-Dehydro-3-deoxy-D-arabino-heptonate 7-phosphate; 6-Deoxy-5-ketofructose 1-phosphate; 2-Amino-3,7-dideoxy-D-threo-hept-6-ulosonic acid; L-Homophenylalanine; 2-Oxo-4-phenylbutyric acid; 2-Benzylmalic acid; 3-Benzylmalic acid; (4R,5R)-4,5-Dihydroxycyclohexa-1(6),2-diene-1-carboxylate

Related pathways
Glycolysis / Gluconeogenesis; Pentose phosphate pathway; Ubiquinone and other terpenoid-quinone biosynthesis; Tyrosine metabolism; Phenylalanine metabolism; Benzoate degradation; Tryptophan metabolism; Carbon fixation by Calvin cycle; Folate biosynthesis; Biosynthesis of siderophore group nonribosomal peptides; Biosynthesis of enediyne antibiotics
